Pathway: Biosynthesis of unsaturated fatty acids - Psychrobacter urativorans
KEGG pathway pur01040
Organism: Psychrobacter urativorans (Prokaryotes > Bacteria > other Gammaproteobacteria > Psychrobacter)
Genes are placed on KEGG's reference pathway by orthology. The organism may not use every step.
Class: Metabolism > Lipid metabolism

Reactions
  Palmitoyl-CoA => Hexadecanoic acid. Palmitoyl-CoA + H2O <=> CoA + Hexadecanoic acid (R01274, EC 3.1.2.2, 3.1.2.20, 3.1.2.-). Catalysed by acyl-CoA thioesterase I: AOC03_06255; acyl-CoA thioesterase II: AOC03_05470.
  Stearoyl-CoA => Oleoyl-CoA. Stearoyl-CoA + 2 Ferrocytochrome b5 + Oxygen + 2 H+ <=> Oleoyl-CoA + 2 Ferricytochrome b5 + 2 H2O (R02222, EC 1.14.19.1). Catalysed by stearoyl-CoA desaturase (Delta-9 desaturase): AOC03_11745.
  Links Stearoyl-CoA and Oleoyl-CoA. Stearoyl-CoA + NADPH + H+ + Oxygen <=> Oleoyl-CoA + NADP+ + 2 H2O (R12048, EC 1.14.19.-). Catalysed by NADPH-dependent stearoyl-CoA 9-desaturase: AOC03_07115; stearoyl-CoA 9-desaturase NADPH oxidoreductase: AOC03_07120.
  Palmitoyl-CoA => Palmitoleoyl-CoA. Palmitoyl-CoA + 2 Ferrocytochrome b5 + Oxygen + 2 H+ <=> Palmitoleoyl-CoA + 2 Ferricytochrome b5 + 2 H2O (R12173, EC 1.14.19.1). Catalysed by stearoyl-CoA desaturase (Delta-9 desaturase): AOC03_11745.

Compounds on the reference map, across all species
Palmitoyl-CoA; Arachidonate; Hexadecanoic acid; Stearoyl-CoA; Oleoyl-CoA; (9Z)-Octadecenoic acid; Oleoyl-[acyl-carrier protein]; Octadecanoic acid; Linoleate; Eicosanoyl-CoA; Linoleoyl-CoA; Arachidonyl-CoA; gamma-Linolenoyl-CoA; Dihomo-gamma-linolenate; 8,11,14-Eicosatrienoyl-CoA; Octadecanoyl-[acyl-carrier protein]; Hexadecanoyl-[acp]; Icosanoic acid; (6Z,9Z,12Z)-Octadecatrienoic acid; (9Z,12Z,15Z)-Octadecatrienoic acid; (5Z,8Z,11Z,14Z,17Z)-Icosapentaenoic acid; (4Z,7Z,10Z,13Z,16Z,19Z)-Docosahexaenoic acid; Docosanoic acid; Erucic acid; Tetracosanoic acid; (15Z)-Tetracosenoic acid; Linoleoyl-[acyl-carrier protein]; alpha-Linolenoyl-ACP; (9Z,12Z,15Z)-Octadecatrienoyl-CoA; (6Z,9Z,12Z,15Z)-Octadecatetraenoyl-CoA; (8Z,11Z,14Z,17Z)-Icosatetraenoyl-CoA; (5Z,8Z,11Z,14Z,17Z)-Icosapentaenoyl-CoA; (7Z,10Z,13Z,16Z,19Z)-Docosapentaenoyl-CoA; (9Z,12Z,15Z,18Z,21Z)-Tetracosapentaenoyl-CoA; (6Z,9Z,12Z,15Z,18Z,21Z)-Tetracosahexaenoyl-CoA; (4Z,7Z,10Z,13Z,16Z,19Z)-Docosahexaenoyl-CoA; (7Z,10Z,13Z,16Z)-Docosatetraenoyl-CoA; (9Z,12Z,15Z,18Z)-Tetracosatetraenoyl-CoA; (6Z,9Z,12Z,15Z,18Z)-Tetracosapentaenoyl-CoA; (4Z,7Z,10Z,13Z,16Z)-Docosapentaenoyl-CoA; (11Z,14Z,17Z)-Icosatrienoyl-CoA; (11Z,14Z)-Icosadienoyl-CoA; (7Z,10Z,13Z,16Z,19Z)-Docosapentaenoic acid; Icosatrienoic acid; Icosadienoic acid; Icosenoic acid; Adrenic acid; Docosanoyl-CoA; Tetracosanoyl-CoA; Icosenoyl-CoA; Docosenoyl-CoA; Tetracosenoyl-CoA; (13Z,16Z)-Docosadienoic acid; (13Z,16Z)-Docosadienoyl-CoA; Ximenoyl-CoA; Palmitoleoyl-CoA; Cerotoyl-CoA; Montanoyl-CoA; (6Z,9Z)-Octadecadienoyl-CoA; (8Z,11Z)-Icosadienoyl-CoA; (5Z,8Z,11Z)-Icosatrienoyl-CoA; (7Z,10Z,13Z)-Docosatrienoyl-CoA; Sapienoyl-CoA; cis-Vaccenoyl-CoA; Paullinoyl-CoA; (11Z,14Z,17Z,20Z,23Z)-Hexacosapentaenoyl-CoA; (13Z,16Z,19Z,22Z,25Z)-Octacosapentaenoyl-CoA; (8Z,11Z,14Z,17Z,20Z,23Z)-Hexacosahexaenoyl-CoA; (10Z,13Z,16Z,19Z,22Z,25Z)-Octacosahexaenoyl-CoA; (11Z,14Z,17Z,20Z)-Hexacosatetraenoyl-CoA; (13Z,16Z,19Z,22Z)-Octacosatetraenoyl-CoA; (8Z,11Z,14Z,17Z,20Z)-Hexacosapentaenoyl-CoA; (10Z,13Z,16Z,19Z,22Z)-Octacosapentaenoyl-CoA; (6Z,9Z)-Hexadecadienoyl-CoA
